Xylan Metabolism in Friedmanniella flava CGMCC 4 6856
Subsystem of EMBL GEMs Friedmanniella flava CGMCC 4 6856, a genome-scale metabolic model of Friedmanniella flava CGMCC 4 6856. It holds 6 reactions and 2 genes.
The model file names no subsystems; reactions are grouped by the subsystem or pathway that their identifiers have in BiGG, VMH, KEGG or MetaCyc, so a group may be only a fragment of its pathway.

1. Alpha-glucuronidase, de-branching xylan (GLCURS1)
   H2O + Xylan (4 backbone units, 1 glcur side chain) ⇌ D-Glucuronate + Xylotetraose  (cytosol)

2. Exo-xylosidase (XYLOS1)
   3 H2O + Xylotetraose ⇌ 4 D-Xylose  (cytosol)
   Genes: WP_091179826.1

3. Exo-xylosidase (XYLOS2)
   2 H2O + Xylotriose ⇌ 3 D-Xylose  (cytosol)
   Genes: WP_091179826.1

4. Exo-xylosidase (XYLOS3)
   H2O + Xylobiose ⇌ 2 D-Xylose  (cytosol)
   Genes: WP_091179826.1

5. Xylanase (endo-acting) (extracellular) (XYL2e)
   H2O + Xylan (12 backbone units, 3 glcur side chain) → Xylan (4 backbone units, 1 glcur side chain) + Xylan (8 backbone units, 2 glcur side chain)  (extracellular space)
   Genes: WP_091180595.1

6. Xylanase (endo-acting) (extracellular) (XYLe)
   H2O + Xylan (8 backbone units, 2 glcur side chain) → 2 Xylan (4 backbone units, 1 glcur side chain)  (extracellular space)
   Genes: WP_091180595.1